A KEGG organism pathway
Organism: Halomonas qaidamensis (Prokaryotes > Bacteria > other Gammaproteobacteria > Halomonas)
The steps and any description are KEGG's general ones. This genome's genes are matched to them by orthology.

Reactions
- 5-Oxoproline => L-Glutamate. ATP + 5-Oxoproline + 2 H2O <=> ADP + Orthophosphate + L-Glutamate (R00251, EC 3.5.2.9). Catalysed by 5-oxoprolinase (ATP-hydrolysing) subunit A: K1Y77_14290; 5-oxoprolinase (ATP-hydrolysing) subunit C: K1Y77_14300.
- Glutathione => Cys-Gly + L-Glutamate. Glutathione + H2O <=> Cys-Gly + L-Glutamate (R00494, EC 3.4.19.13). Catalysed by gamma-glutamyltranspeptidase / glutathione hydrolase: K1Y77_04125, ggt (K1Y77_07490).
- Glutathione + L-Amino acid => (5-L-Glutamyl)-L-amino acid + Cys-Gly. Glutathione + L-Amino acid <=> Cys-Gly + (5-L-Glutamyl)-L-amino acid (R01262, EC 2.3.2.2). Catalysed by gamma-glutamyltranspeptidase / glutathione hydrolase: K1Y77_04125, ggt.
- R-S-Glutathione => R-S-Cysteinylglycine + L-Glutamate. R-S-Glutathione + H2O <=> R-S-Cysteinylglycine + L-Glutamate (R03916, EC 2.3.2.2). Catalysed by gamma-glutamyltranspeptidase / glutathione hydrolase: K1Y77_04125, ggt.
- Glutathione <=> Cys-Gly + 5-Oxoproline (R11861, EC 4.3.2.7). Catalysed by glutathione-specific gamma-glutamylcyclotransferase: K1Y77_14145.

The pathway described above: Glutathione metabolism - Halomonas qaidamensis
KEGG pathway hqd00480
Class: Metabolism > Metabolism of other amino acids

Modules complete in this genome
- Glutathione biosynthesis, glutamate => glutathione (M00118)
